L-phenylalanine biosynthesis in Paraburkholderia fungorum

Class: Amino-acid biosynthesis. Proteins placed by automatic annotation (unreviewed entries).

Sub-pathway: phenylpyruvate from prephenate
Step 1 of 1: prephenate dehydratase (EC 4.2.1.51); chorismate mutase (EC 5.4.99.5). Genes: SAMN05443245_2657 (A0A1H1DHV6)
  prephenate + H(+) = 3-phenylpyruvate + CO2 + H2O [RHEA:21648]
  chorismate = prephenate [RHEA:13897]
